Membrane bioenergetics in Nocardioides lianchengensis CGMCC 4 6858
Subsystem of EMBL GEMs Nocardioides lianchengensis CGMCC 4 6858, a genome-scale metabolic model of Nocardioides lianchengensis CGMCC 4 6858. It holds 3 reactions and 3 genes.
The model file names no subsystems; reactions are grouped by the subsystem or pathway that their identifiers have in BiGG, VMH, KEGG or MetaCyc, so a group may be only a fragment of its pathway.

- FMN + H+ + Nicotinamide adenine dinucleotide phosphate - reduced -> Nicotinamide adenine dinucleotide phosphate + Flavin mononucleotide reduced in the cytosol. FMN reductase  NADPH dependent, no gene assigned.
- 2 H+ [cytosol] + 0.5 O2 [cytosol] + Menaquinol 7 [cytosol] -> H2O [cytosol] + 2 H+ [extracellular space] + Menaquinone 7 [cytosol]. Menaquinol oxidase  71 protons, encoded by WP_090850287.1 and WP_090850289.1.
- H+ + Nicotinamide adenine dinucleotide - reduced + Menaquinone 7 -> Nicotinamide adenine dinucleotide + Menaquinol 7 in the cytosol. NADH dehydrogenase  Menaquinone 7  no proton, encoded by WP_090859774.1.